Organism: Lupinus albus
Source: MapMan bin assignment (PLAZA 5.0)

Genes assigned to this bin (2):
- Lalb_Chr01g0014891
- Lalb_Chr04g0264131

MapMan bin: RNA biosynthesis > organelle machinery > RNA polymerase activities > plastid-encoded RNA polymerase (PEP) complex > essential co-factor components > component PAP10/TrxZ
Identifier: 15.6.1.2.2.10
Parent bin: RNA biosynthesis > organelle machinery > RNA polymerase activities > plastid-encoded RNA polymerase (PEP) complex > essential co-factor components
